# Glycerophospholipid metabolism - Borrelia duttonii
KEGG pathway bdu00564
Organism: Borrelia duttonii (Prokaryotes > Bacteria > Spirochaetota > Borrelia)
Projected from a reference pathway through KEGG orthologs, so not all of it need apply to this organism.
Class: Metabolism > Lipid metabolism

## Reactions
* Phosphatidate => CDP-diacylglycerol. CTP + Phosphatidate <=> Diphosphate + CDP-diacylglycerol (R01799, EC 2.7.7.41). Catalysed by phosphatidate cytidylyltransferase: cdsA (BDU_122).
* sn-Glycero-3-phosphocholine => sn-Glycerol 3-phosphate + Choline. sn-Glycero-3-phosphocholine + H2O <=> Choline + sn-Glycerol 3-phosphate (R01030, EC 3.1.4.46). Catalysed by glycerophosphoryl diester phosphodiesterase: glpQ (BDU_243).
* sn-Glycerol 3-phosphate <=> Glycerone phosphate. sn-Glycerol 3-phosphate + NAD+ <=> Glycerone phosphate + NADH + H+ (R00842, EC 1.1.1.94). Catalysed by glycerol-3-phosphate dehydrogenase (NAD(P)+): gpsA (BDU_363).
* 1-Acyl-sn-glycerol 3-phosphate => Phosphatidate. Phosphatidate + CoA <=> 1-Acyl-sn-glycerol 3-phosphate + Acyl-CoA (R02241, EC 2.3.1.51). Catalysed by 1-acyl-sn-glycerol-3-phosphate acyltransferase: plsC (BDU_42).
* sn-Glycerol 3-phosphate <=> Glycerone phosphate. sn-Glycerol 3-phosphate + NADP+ <=> Glycerone phosphate + NADPH + H+ (R00844, EC 1.1.1.94). Catalysed by glycerol-3-phosphate dehydrogenase (NAD(P)+): gpsA.
* sn-Glycerol 3-phosphate <=> Glycerone phosphate. sn-Glycerol 3-phosphate + FAD <=> Glycerone phosphate + FADH2 (R00848, EC 1.1.5.3). Catalysed by glycerol-3-phosphate dehydrogenase: glpA (BDU_244).
* sn-Glycerol 3-phosphate => 1-Acyl-sn-glycerol 3-phosphate. sn-Glycerol 3-phosphate + Acyl-CoA <=> 1-Acyl-sn-glycerol 3-phosphate + CoA (R00851, EC 2.3.1.15). Catalysed by glycerol-3-phosphate O-acyltransferase: BDU_328.
* sn-Glycero-3-phosphoethanolamine => Ethanolamine + sn-Glycerol 3-phosphate. sn-Glycero-3-phosphoethanolamine + H2O <=> Ethanolamine + sn-Glycerol 3-phosphate (R01470, EC 3.1.4.46). Catalysed by glycerophosphoryl diester phosphodiesterase: glpQ.
* CDP-diacylglycerol => Phosphatidylglycerophosphate. CDP-diacylglycerol + sn-Glycerol 3-phosphate <=> CMP + Phosphatidylglycerophosphate (R01801, EC 2.7.8.5). Catalysed by CDP-diacylglycerol---glycerol-3-phosphate 3-phosphatidyltransferase: BDU_724.
* CDP-diacylglycerol => Phosphatidylcholine. CDP-diacylglycerol + Choline <=> CMP + Phosphatidylcholine (R05794, EC 2.7.8.24). Catalysed by phosphatidylcholine synthase: BDU_250.
